MapMan bin: Protein homeostasis > ubiquitin-proteasome system > ubiquitin-fold protein conjugation > Cullin-based ubiquitylation complexes > SKP1-CUL1-FBX (SCF) E3 ubiquitin ligase complexes
Species: Solanum tuberosum
Database: MapMan bin assignment (PLAZA 5.0)
Identifier: 19.2.2.8.1
Parent bin: Protein homeostasis > ubiquitin-proteasome system > ubiquitin-fold protein conjugation > Cullin-based ubiquitylation complexes
Child terms with annotated genes: Protein homeostasis > ubiquitin-proteasome system > ubiquitin-fold protein conjugation > Cullin-based ubiquitylation complexes > SKP1-CUL1-FBX (SCF) E3 ubiquitin ligase complexes > scaffold component CUL1/CUL2 (5); Protein homeostasis > ubiquitin-proteasome system > ubiquitin-fold protein conjugation > Cullin-based ubiquitylation complexes > SKP1-CUL1-FBX (SCF) E3 ubiquitin ligase complexes > target protein binding component SKP1/ASK1 (34); Protein homeostasis > ubiquitin-proteasome system > ubiquitin-fold protein conjugation > Cullin-based ubiquitylation complexes > SKP1-CUL1-FBX (SCF) E3 ubiquitin ligase complexes > UBQ-E2-recruiting component RBX1 (1); Protein homeostasis > ubiquitin-proteasome system > ubiquitin-fold protein conjugation > Cullin-based ubiquitylation complexes > SKP1-CUL1-FBX (SCF) E3 ubiquitin ligase complexes > F-BOX substrate adaptor activities (139)

Protein homeostasis > ubiquitin-proteasome system > ubiquitin-fold protein conjugation > Cullin-based ubiquitylation complexes > SKP1-CUL1-FBX (SCF) E3 ubiquitin ligase complexes > scaffold component CUL1/CUL2 (5):
- LOC102598676 (cullin-1-like)
- LOC102596603 (cullin-1-like)
- LOC102579979 (cullin-1-like)
- PGSC0003DMG400008948
- LOC102605003 (cullin-1-like)

Protein homeostasis > ubiquitin-proteasome system > ubiquitin-fold protein conjugation > Cullin-based ubiquitylation complexes > SKP1-CUL1-FBX (SCF) E3 ubiquitin ligase complexes > target protein binding component SKP1/ASK1 (34):
LOC102601655, PGSC0003DMG400037650, LOC107063186, LOC102590461, LOC107060214, LOC102592290, LOC102602109, LOC102581632, LOC107063500, PGSC0003DMG400039032, LOC107063499, PGSC0003DMG400042909, LOC107057664, PGSC0003DMG400007422, LOC102599572, LOC107060591, LOC102599899, LOC107060603, LOC102601988, LOC102578338, LOC107060592, LOC102587699, LOC107063502, PGSC0003DMG400045645, PGSC0003DMG400040284,
LOC102588424, LOC102588017, LOC102595839, PGSC0003DMG400009581, LOC102596809, LOC102588346, LOC102599250, LOC102591070, LOC102598921

Protein homeostasis > ubiquitin-proteasome system > ubiquitin-fold protein conjugation > Cullin-based ubiquitylation complexes > SKP1-CUL1-FBX (SCF) E3 ubiquitin ligase complexes > UBQ-E2-recruiting component RBX1 (1):
- LOC102595356 (RING-box protein 1-like)

Protein homeostasis > ubiquitin-proteasome system > ubiquitin-fold protein conjugation > Cullin-based ubiquitylation complexes > SKP1-CUL1-FBX (SCF) E3 ubiquitin ligase complexes > F-BOX substrate adaptor activities (139):
LOC102593388, LOC102582817, PGSC0003DMG400043773, LOC102601769, LOC102597456, LOC102582829, PGSC0003DMG400035071, PGSC0003DMG400044791, PGSC0003DMG400041336, PGSC0003DMG400003796, LOC102581361, LOC102589968, LOC102589149, LOC102590429, LOC102578305, PGSC0003DMG400003351, PGSC0003DMG400031292, LOC102583909, LOC102581998, PGSC0003DMG400016805, LOC102594038, LOC102583494, PGSC0003DMG400041806, PGSC0003DMG400022247, PGSC0003DMG400033700,
PGSC0003DMG400031300, PGSC0003DMG400036000, LOC102594220, PGSC0003DMG400029801, PGSC0003DMG400040830, LOC102581901, PGSC0003DMG400022356, LOC102601177, PGSC0003DMG400036420, LOC107059864, LOC102586464, PGSC0003DMG400027287, LOC107061520, LOC102585877, LOC102600273, PGSC0003DMG400003428, PGSC0003DMG400024857, LOC102596499, LOC102587170, PGSC0003DMG400031233, LOC102603288, LOC102580408, LOC107057962, LOC102601406, LOC102590223,
LOC102582484, LOC102578485, LOC102581460, LOC102604746, PGSC0003DMG400013272, LOC102601599, LOC102593718, LOC102578815, PGSC0003DMG400045722, PGSC0003DMG401023052, LOC102583336, LOC102580883, LOC107058042, LOC102605089, LOC102590788, PGSC0003DMG400038085, LOC102605926, PGSC0003DMG400003729, LOC102600108, PGSC0003DMG400043742, PGSC0003DMG400013111, LOC102580828, LOC102592783, PGSC0003DMG400043993, LOC102581755,
LOC102581893, PGSC0003DMG400002699, LOC102581703, LOC102601387, PGSC0003DMG400044834, LOC102591056, LOC102586360, LOC107061718, PGSC0003DMG400034923, LOC102585639, LOC102595125, LOC102585204, LOC102593658, LOC102593603, LOC102600625, PGSC0003DMG400039496, LOC102598253, LOC102597955, LOC102593626, LOC102583436, LOC102587135, LOC102600072, LOC102590273, LOC102584995, PGSC0003DMG400026173,
LOC102584855, PGSC0003DMG400038083, PGSC0003DMG400040733, LOC102601575, LOC102582064, LOC102584415, LOC102605238, PGSC0003DMG400002433, LOC102587143, LOC102583476, LOC102587314, LOC102598700, LOC102590482, LOC102600727, LOC102601227, LOC102588185, LOC102590325, LOC102589673, LOC107059266, LOC102587989, LOC102600745, PGSC0003DMG401013254, PGSC0003DMG400040459, PGSC0003DMG400020921, LOC102596509,
LOC102599259, LOC102593696, LOC102592726, LOC102595119, LOC107063199, LOC107063206, PGSC0003DMG400023053, LOC102603457, PGSC0003DMG400043483, PGSC0003DMG400037423, LOC102596989, LOC107061300, LOC102599876, LOC102584314
